Organism: Bacterioplanes sanyensis NV9, genome GCF_002237535.1 (Gammaproteobacteria); 4 of 7 orthologous groups of one pathway present.

- Dcd, dCTP deaminase (COG0717; EC 3.5.4.13): CHH28_RS17535 (WP_094061537.1, 193 aa)
- Dut, dUTP pyrophosphatase (dUTPase) (COG0756; EC 3.6.1.23): CHH28_RS03005 (WP_094058911.1, 156 aa)
- ThyA, Thymidylate synthase (COG0207; EC 2.1.1.45): CHH28_RS03095 (WP_094058928.1, 264 aa)
- Tmk, Thymidylate kinase (COG0125; EC 2.7.4.9): CHH28_RS14855 (WP_094061048.1, 212 aa)
Not found in this genome: NrdD (COG1328), Dut2 (COG4508), ThyX (COG1351)

Pathway or system: Thymidylate biosynthesis.
